Phosphotransferase system (PTS) - Burkholderia ambifaria AMMD
KEGG pathway bam02060
Organism: Burkholderia ambifaria AMMD (Prokaryotes > Bacteria > Betaproteobacteria > Burkholderia)
Projected from a reference pathway through KEGG orthologs, so not all of it need apply to this organism.
Class: Environmental Information Processing > Membrane transport

## Interactions and regulation (reference wiring, genes placed by orthology)
Bamb_2915 [ptsI] activates Bamb_2916 [ptsH]/Bamb_6555 [ptsH] by phosphorylation.
Bamb_2916 [ptsH]/Bamb_6555 [ptsH] activates Bamb_2881 [nagE] and Bamb_2917 [manXa] by phosphorylation.
Bamb_2917 [manXa] is linked to D-Mannose 6-phosphate (relation type not given).
Bamb_2881 [nagE] is linked to N-Acetyl-D-glucosamine 6-phosphate (relation type not given).
Bamb_2915 [ptsI] activates Bamb_2882 [fruB]/Bamb_2916 [ptsH]/Bamb_6555 [ptsH] by phosphorylation.
D-Mannose is linked to Bamb_2917 [manXa] (relation type not given).
N-Acetyl-D-glucosamine is linked to Bamb_2881 [nagE] (relation type not given).
Nitrogen is linked to Bamb_2853 [ptsN] (relation type not given).

## Genes
Bamb_2915: phosphoenolpyruvate--protein phosphotransferase [K08483; EC 2.7.3.9]
Bamb_2916: phosphocarrier, HPr family [K02784]
Bamb_6555: phosphocarrier HPr protein [K02784]
Bamb_2881: PTS system N-acetylglucosamine-specific IIB component, Glc family / PTS system N-acetylglucosamine-specific IIC component, Glc family [K02804; EC 2.7.1.193]
Bamb_2917: PTS system fructose subfamily IIA component [K02793; EC 2.7.1.191]
Bamb_2882: PTS system IIA component, Glc family / Phosphocarrier protein HPr [K23993; EC 2.7.3.9, 2.7.1.202]
Bamb_2853: putative PTS IIA-like nitrogen-regulatory protein PtsN [K02806; EC 2.7.1.-]
